Glycolysis in Actinoplanes teichomyceticus

Class: Carbohydrate degradation. Proteins placed by automatic annotation (unreviewed entries).

Sub-pathway: D-glyceraldehyde 3-phosphate and glycerone phosphate from D-glucose
Step 2 of 4: glucose-6-phosphate isomerase (EC 5.3.1.9). Genes: pgi (FHX34_1021399, A0A561WLU6)
  alpha-D-glucose 6-phosphate = beta-D-fructose 6-phosphate [RHEA:11816]
Step 3 of 4: diphosphate--fructose-6-phosphate 1-phosphotransferase (EC 2.7.1.90). Genes: pfp (FHX34_102353, A0A561WIV0)
  beta-D-fructose 6-phosphate + diphosphate = beta-D-fructose 1,6-bisphosphate + phosphate + H(+) [RHEA:13613]
Step 3 of 4: 6-phosphofructokinase (EC 2.7.1.11). Genes: pfkA (FHX34_102850, A0A561WKA1)
  beta-D-fructose 6-phosphate + ATP = beta-D-fructose 1,6-bisphosphate + ADP + H(+) [RHEA:16109]
Step 4 of 4: fructose-bisphosphate aldolase (EC 4.1.2.13). Genes: FHX34_1011545 (A0A561WRR6)
  beta-D-fructose 1,6-bisphosphate = D-glyceraldehyde 3-phosphate + dihydroxyacetone phosphate [RHEA:14729]

Sub-pathway: D-glyceraldehyde 3-phosphate from glycerone phosphate
Step 1 of 1: triose-phosphate isomerase (EC 5.3.1.1). Genes: tpiA (FHX34_102527, A0A561WJE5)
  D-glyceraldehyde 3-phosphate = dihydroxyacetone phosphate [RHEA:18585]

Sub-pathway: pyruvate from D-glyceraldehyde 3-phosphate
Step 2 of 5: phosphoglycerate kinase (EC 2.7.2.3). Genes: pgk (FHX34_102526, A0A561WJG5)
  (2R)-3-phosphoglycerate + ATP = (2R)-3-phospho-glyceroyl phosphate + ADP [RHEA:14801]
Step 3 of 5: phosphoglycerate mutase (2,3-diphosphoglycerate-dependent) (EC 5.4.2.11); phosphoglycerate mutase (2,3-diphosphoglycerate-independent) (EC 5.4.2.12). Genes: gpmA (FHX34_101925, A0A561WQ17)
  (2R)-2-phosphoglycerate = (2R)-3-phosphoglycerate [RHEA:15901]
Step 4 of 5: phosphopyruvate hydratase (EC 4.2.1.11). Genes: eno (FHX34_10444, A0A561VQ60)
  (2R)-2-phosphoglycerate = phosphoenolpyruvate + H2O [RHEA:10164]
Step 5 of 5: pyruvate kinase (EC 2.7.1.40). Genes: FHX34_102486 (A0A561WJB0)
  pyruvate + ATP = phosphoenolpyruvate + ADP + H(+) [RHEA:18157]
